Dopamine biosynthesis in Callipepla squamata

Class: Catecholamine biosynthesis. Proteins placed by automatic annotation (unreviewed entries).

Other members. Genes: ASZ78_008824 (A0A226N7S7)
